S-adenosyl-L-methionine biosynthesis in Streptomyces agglomeratus

Class: Amino-acid biosynthesis. Proteins placed by automatic annotation (unreviewed entries).

Sub-pathway: S-adenosyl-L-methionine from L-methionine
Step 1 of 1: methionine adenosyltransferase (EC 2.5.1.6). Genes: metK (AS594_28630, A0A1E5PEQ9)
  L-methionine + ATP + H2O = S-adenosyl-L-methionine + phosphate + diphosphate [RHEA:21080]
